# Ascorbate Metabolism (PW394586)

Organism: Acetomicrobium hydrogeniformans
Category: Metabolic
Propagated by homology from PW000793

## Summary
E. coli is able to utilize L-ascorbate (vitamin C) as the sole source of carbon under anaerobic and aerobic conditions. Ascorbic acid in the cytoplasm is processed through a spontaneous reaction with a hydrogen ion and hydrogen peroxide, producing water, dehydroascorbic acid and ascorbic acid. Dehydroascorbic acid reacts with water spontaneously producing an isomer, dehydroascorbate (bicyclic form). The compound then loses a hydrogen ion resulting in a 2,3-Diketo-L-gulonate which is then reduced through a NADH dependent 2,3 diketo-L-gulonate reductase, releasing a NAD and 3-Dehydro-L-gulonate. 3-Dehydro-L-gulonate is phosphorylated through an ATP mediated L-xylulose/3-keto-L-gulonate kinase resulting in an ADP, hydrogen ion and a 3-Keto-L-gulonate 6 phosphate. L-ascorbate can also be imported and converted to L-ascorbate-6-phosphate by the L-ascorbate PTS transporter. L-ascorbate-6-phosphate reacts with a probable L-ascorbate-6-phosphate lactonase ulaG, resulting in a 3-keto-L-gulonate 6-phosphate. The compound 3-keto-L-gulonate 6-phosphate can then be processed aerobically or anaerobically. Aerobic: 3-keto-L-gulonate 6-phosphate is decarboxylated by a 3-keto-L-gulonate-6-phosphate decarboxylase ulaD, releasing carbon dioxide and L-xylulose-5-phosphate, which is then changed into an isomer by L-ribulose-5-phosphate 3-epimerase ulaE, resulting in L-ribulose 5-phosphate. The product also changes into a different isomer through a L-ribulose-5-phosphate 4-epimerase ulaF resulting in Xylulose 5-phosphate, which is finally used as part of the pentose phosphate pathway. Anaerobic: 3-keto-L-gulonate 6-phosphate is decarboxylated by 3-keto-L-gulonate 6-phosphate decarboxylase sgbH, releasing carbon dioxide and L-xylulose-5-phosphate, which is changed into an isomer by predicted L-xylulose 5-phosphate 3-epimerase, resulting in L-ribulose 5-phosphate. The product again changes into a different isomer through a L-ribulose-5-phosphate 4-epimerase resulting in Xylulose 5-phosphate. Xylulose 5-phosphate then continues as part of the pentose phosphate pathway. Expression of the ula regulon is regulated by the L-ascorbate 6-phosphate-binding repressor UlaR and by cAMP-CRP. Under aerobic conditions, metabolism of L-ascorbate is hindered by the special reactivity and toxicity of this compound in the presence of oxygen.

## Proteins
ABC transporter substrate-binding protein; Glycine cleavage system H protein; 3-methyl-2-oxobutanoate hydroxymethyltransferase; Phosphocarrier protein HPr; PTS sugar transporter; Amidophosphoribosyltransferase

## Genes in the diagram
GX397_06675, HMPREF1705_02677, GX397_04470, gcvH, HMPREF1705_03781, GX397_07965, HMPREF1705_04305, HMPREF1705_04300, GX397_04395, GX397_03550, purF, GX397_06010

## Compounds and other labels in the diagram
2,3-Diketo-L-gulonate; 3-Dehydro-L-gulonate; 3-keto-L-gulonate 6-phosphate; Adenosine diphosphate; Adenosine triphosphate; amidophosphoribosyltransferase; Ascorbic acid; Carbohydrate; Carbon dioxide; dehydroascorbate (bicyclic form); Dehydroascorbic acid; Hydrogen Ion; Hydrogen peroxide; L-ascorbate 6-phosphate;  L-ribulose 5-phosphate; L-xylulose -5-phosphate; NAD; NADH; Phosphate; Protein; Water; Xylulose 5-phosphate

## Reactions among these elements
1. Hydrogen peroxide + Hydrogen Ion + 2 Ascorbic acid => Dehydroascorbic acid + Ascorbic acid + 2 Water
2. Dehydroascorbic acid => 2,3-Diketo-L-gulonate + Hydrogen Ion
3. Dehydroascorbic acid + Water => dehydroascorbate (bicyclic form)
4. dehydroascorbate (bicyclic form) => Hydrogen Ion + 2,3-Diketo-L-gulonate